Organism: Trochodendron aralioides
Source: MapMan bin assignment (PLAZA 5.0)

Genes assigned to this bin (2):
- TAR374G0845
- TAR622G1382

MapMan bin: Chromatin organisation > organelle machinery > plastid nucleoid-associated activities > regulatory protein (TCP34)
Identifier: 12.6.2.2
Parent bin: Chromatin organisation > organelle machinery > plastid nucleoid-associated activities
